UMP biosynthesis via de novo pathway in Brevibacterium rongguiense

Class: Pyrimidine metabolism. Proteins placed by automatic annotation (unreviewed entries).

Sub-pathway: (S)-dihydroorotate from bicarbonate
Step 1 of 3: carbamoyl-phosphate synthase (glutamine-hydrolyzing) (EC 6.3.5.5); glutaminase (EC 3.5.1.2). Genes: carA (GSY69_08835, A0A6N9H8D7)
  hydrogencarbonate + L-glutamine + 2 ATP + H2O = carbamoyl phosphate + L-glutamate + 2 ADP + phosphate + 2 H(+) [RHEA:18633]
  L-glutamine + H2O = L-glutamate + NH4(+) [RHEA:15889]
Step 1 of 3: carbamoyl-phosphate synthase (glutamine-hydrolyzing) (EC 6.3.5.5); carbamoyl-phosphate synthase (ammonia) (EC 6.3.4.16). Genes: carB (GSY69_08840, A0A6N9H7J3)
  hydrogencarbonate + L-glutamine + 2 ATP + H2O = carbamoyl phosphate + L-glutamate + 2 ADP + phosphate + 2 H(+) [RHEA:18633]
  hydrogencarbonate + NH4(+) + 2 ATP = carbamoyl phosphate + 2 ADP + phosphate + 2 H(+) [RHEA:18029]
Step 2 of 3: aspartate carbamoyltransferase (EC 2.1.3.2). Genes: pyrB (GSY69_08820, A0A6N9H7W5)
  carbamoyl phosphate + L-aspartate = N-carbamoyl-L-aspartate + phosphate + H(+) [RHEA:20013]
Step 3 of 3: dihydroorotase (EC 3.5.2.3). Genes: pyrC (GSY69_08825, A0A6N9H949)
  (S)-dihydroorotate + H2O = N-carbamoyl-L-aspartate + H(+) [RHEA:24296]

Sub-pathway: orotate from (S)-dihydroorotate (quinone route)
Step 1 of 1: dihydroorotate dehydrogenase (quinone) (EC 1.3.5.2). Genes: pyrD (GSY69_09705, A0A6N9H8T2)
  (S)-dihydroorotate + a quinone = orotate + a quinol [RHEA:30187]

Sub-pathway: UMP from orotate
Step 1 of 2: orotate phosphoribosyltransferase (EC 2.4.2.10). Genes: pyrE (GSY69_01925, A0A6N9H3X2)
  orotidine 5'-phosphate + diphosphate = orotate + 5-phospho-alpha-D-ribose 1-diphosphate [RHEA:10380]
Step 2 of 2: orotidine-5'-phosphate decarboxylase (EC 4.1.1.23). Genes: pyrF (GSY69_08845, A0A6N9H7L4)
  orotidine 5'-phosphate + H(+) = UMP + CO2 [RHEA:11596]
